Organism: Oryza meyeriana var. granulata. Proteins placed by automatic annotation (unreviewed entries).

Sub-pathway: 2-oxobutanoate from L-threonine
Step 1 of 1: threonine ammonia-lyase (EC 4.3.1.19). Genes: E2562_001456 (A0A6G1DCW0)
  L-threonine = 2-oxobutanoate + NH4(+) [RHEA:22108]

Sub-pathway: L-isoleucine from 2-oxobutanoate
Step 1 of 4: acetolactate synthase (EC 2.2.1.6). Genes: E2562_028342 (A0A6G1FD68)
  2 pyruvate + H(+) = (2S)-2-acetolactate + CO2 [RHEA:25249]
Step 2 of 4: ketol-acid reductoisomerase (NADP(+)) (EC 1.1.1.86); ketol-acid reductoisomerase [NAD(P)(+)] (EC 1.1.1.383). Genes: E2562_036149 (A0A6G1E7A3), E2562_029231 (A0A6G1EQY8)
  (2R)-2,3-dihydroxy-3-methylbutanoate + NADP(+) = (2S)-2-acetolactate + NADPH + H(+) [RHEA:22068]
  (2R,3R)-2,3-dihydroxy-3-methylpentanoate + NADP(+) = (S)-2-ethyl-2-hydroxy-3-oxobutanoate + NADPH + H(+) [RHEA:13493]
Step 3 of 4: dihydroxy-acid dehydratase (EC 4.2.1.9). Genes: E2562_007251 (A0A6G1CFM2)
  (2R,3R)-2,3-dihydroxy-3-methylpentanoate = (S)-3-methyl-2-oxopentanoate + H2O [RHEA:27694]
  (2R)-2,3-dihydroxy-3-methylbutanoate = 3-methyl-2-oxobutanoate + H2O [RHEA:24809]

Not placed at a step:
Other members. Genes: E2562_008620 (A0A6G1C3T3), E2562_008616 (A0A6G1C4B2), E2562_018823 (A0A6G1F9Q8)

Pathway: L-isoleucine biosynthesis (amino-acid biosynthesis) in Oryza meyeriana var. granulata.
